Histidine metabolism in unclassified Ruminococcaceae (metagenomic species pangenome msp_1850)
Subsystem of Gut microbiome atlas model msp_1850, a genome-scale metabolic model of unclassified Ruminococcaceae (metagenomic species pangenome msp_1850). It holds 7 reactions.
The model file names no subsystems; reactions are grouped by the subsystem or pathway that their identifiers have in BiGG, VMH, KEGG or MetaCyc, so a group may be only a fragment of its pathway.

1. 1-(5-Phospho-D-ribosyl)-ATP:pyrophosphate phosphoribosyl-transferase, EC 2.4.2.17
   ATP + PRPP → PPi + Phosphoribosyl-ATP  (cytosol)

2. Phosphoribosyl-ATP pyrophosphohydrolase, EC 3.6.1.31
   H2O + Phosphoribosyl-ATP → PPi + Phosphoribosyl-AMP  (cytosol)

3. 1-(5-phospho-D-ribosyl)-AMP 1,6-hydrolase, EC 3.5.4.19
   H2O + Phosphoribosyl-AMP ⇌ phosphoribosylformiminoaicar-phosphate  (cytosol)

4. L-Histidinol-phosphate phosphohydrolase, EC 3.1.3.15
   H2O + L-histidinol-phosphate → Phosphate + H+ + L-Histidinol  (cytosol)

5. 5-Amino-2-oxopentanoate:2-oxoglutarate aminotransferase, EC 2.6.1.9
   2-Oxoglutarate + L-histidinol-phosphate ⇌ L-Glutamate + imidazole acetol-phosphate  (cytosol)

6. Imidazole-glycerol-3-phosphate synthase, EC 2.4.2.-, 4.1.3.-, 4.3.2.10
   L-Glutamine + phosphoribulosylformimino-AICAR-phosphate → L-Glutamate + H+ + D-erythro-imidazol-glycerol-phosphate + AICAR  (cytosol)

7. D-erythro-1-(Imidazol-4-yl)glycerol 3-phosphate hydro-lyase, EC 4.2.1.19
   D-erythro-imidazol-glycerol-phosphate → H2O + imidazole acetol-phosphate  (cytosol)